Acetoin degradation in Palleronia sediminis

Class: Ketone degradation. Proteins placed by automatic annotation (unreviewed entries).

Other members. Genes: E2L08_08660 (A0A4R6A9K9)
